L-proline degradation

Organism: Kalanchoe laxiflora
Source: KlaxifloraCyc enzyme list, placed on PMN pathways by enzyme name (computationally predicted pathway/genome database)

Reactions in order:
1. an electron-transfer quinone + L-proline [in] => an electron-transfer quinol + H+ [in] + (S)-1-pyrroline-5-carboxylate [in] (EC 1.5.5.2; RXN-14903; location: inner membrane (sensu Gram-negative Bacteria))
   enzyme: proline dehydrogenase, encoded by Kalax.1021s0001, Kalax.0152s0027, Kalax.0126s0030, Kalax.0316s0003
2. H+ + H2O + (S)-1-pyrroline-5-carboxylate <=> L-glutamate 5-semialdehyde (SPONTPRO-RXN; spontaneous)
3. L-glutamate 5-semialdehyde + H2O + NAD+ => L-glutamate + NADH + 2 H+ (EC 1.2.1.88; RXN-14116)
   enzyme: 1-pyrroline-5-carboxylate dehydrogenase, encoded by Kalax.0650s0005, Kalax.0406s0002, Kalax.0698s0002, Kalax.0553s0005, Kalax.1486s0002, Kalax.0142s0004

Genes (10): Kalax.1021s0001, Kalax.0152s0027, Kalax.0126s0030, Kalax.0316s0003, Kalax.0650s0005, Kalax.0406s0002, Kalax.0698s0002, Kalax.0553s0005, Kalax.1486s0002, Kalax.0142s0004

Identifier: PROUT-PWY
Synonyms: L-proline utilization
Pathway class: L-proline Degradation
Evidence in the reference record: experimental

Summary (from the reference record of this pathway):
Like in other organisms, proline degradation in plants is catalyzed by sequential actions of two enzymes, proline dehydrogenase 1 and 1-pyrroline-5-carboxylate dehydrogenase. The cofactor of the former is unknown, whereas 1-pyrroline-5-carboxylate dehydrogenase uses both NAD+ and NADP+ as a cofactor, with a preference for NAD+. Both enzymes are localized in the mitochondria [PMID 12223682].
